Organism: Malus domestica
Source: MapMan bin assignment (PLAZA 5.0)

Genes assigned to this bin (1):
- MD08G1120000

MapMan bin: DNA damage response > DNA repair polymerase activities > DNA polymerase theta (TEB)
Identifier: 14.2.2
Parent bin: DNA damage response > DNA repair polymerase activities
